# Pinene, camphor and geraniol degradation - Aquibium oceanicum
KEGG pathway meso00907
Organism: Aquibium oceanicum (Prokaryotes > Bacteria > Alphaproteobacteria > Aquibium)
The steps and any description are KEGG's general ones. This genome's genes are matched to them by orthology.
Only part of this genome's gene assignments is listed here.
Class: Metabolism > Metabolism of terpenoids and polyketides

[Reactions]
  3-Hydroxy-3-(4-methylpent-3-en-1-yl)glutaryl-CoA => 7-Methyl-3-oxo-6-octenoyl-CoA. 3-Hydroxy-3-(4-methylpent-3-en-1-yl)glutaryl-CoA <=> 7-Methyl-3-oxo-6-octenoyl-CoA + Acetate (R08090, EC 4.1.3.4). Catalysed by hydroxymethylglutaryl-CoA lyase: BSQ44_21935.
  7-Methyl-3-oxo-6-octenoyl-CoA => 5-Methylhex-4-enoyl-CoA. 7-Methyl-3-oxo-6-octenoyl-CoA + CoA <=> 5-Methylhex-4-enoyl-CoA + Acetyl-CoA (R08091, EC 2.3.1.16). Catalysed by acetyl-CoA acyltransferase: BSQ44_18815.
  (2E)-5-Methylhexa-2,4-dienoyl-CoA => 3-Hydroxy-5-methylhex-4-enoyl-CoA. (2E)-5-Methylhexa-2,4-dienoyl-CoA + H2O <=> 3-Hydroxy-5-methylhex-4-enoyl-CoA (R08093, EC 4.2.1.17). Catalysed by enoyl-CoA hydratase: BSQ44_03705; 3-hydroxyacyl-CoA dehydrogenase / enoyl-CoA hydratase / 3-hydroxybutyryl-CoA epimerase: BSQ44_20340.
  3-Hydroxy-5-methylhex-4-enoyl-CoA => 5-Methyl-3-oxo-4-hexenoyl-CoA. 3-Hydroxy-5-methylhex-4-enoyl-CoA + NAD+ <=> 5-Methyl-3-oxo-4-hexenoyl-CoA + NADH + H+ (R08094, EC 1.1.1.35). Catalysed by 3-hydroxyacyl-CoA dehydrogenase / enoyl-CoA hydratase / 3-hydroxybutyryl-CoA epimerase: BSQ44_20340.
  5-Methyl-3-oxo-4-hexenoyl-CoA => 3-Methylcrotonyl-CoA. 5-Methyl-3-oxo-4-hexenoyl-CoA + CoA <=> 3-Methylcrotonyl-CoA + Acetyl-CoA (R08095, EC 2.3.1.16). Catalysed by acetyl-CoA acyltransferase: BSQ44_18815.
  cis-2-Methyl-5-isopropylhexa-2,5-dienoyl-CoA => 3-Hydroxy-2,6-dimethyl-5-methylene-heptanoyl-CoA. cis-2-Methyl-5-isopropylhexa-2,5-dienoyl-CoA + H2O <=> 3-Hydroxy-2,6-dimethyl-5-methylene-heptanoyl-CoA (R06411, EC 4.2.1.17). Catalysed by enoyl-CoA hydratase: BSQ44_03705; 3-hydroxyacyl-CoA dehydrogenase / enoyl-CoA hydratase / 3-hydroxybutyryl-CoA epimerase: BSQ44_20340.
  trans-2-Methyl-5-isopropylhexa-2,5-dienoyl-CoA => 3-Hydroxy-2,6-dimethyl-5-methylene-heptanoyl-CoA. trans-2-Methyl-5-isopropylhexa-2,5-dienoyl-CoA + H2O <=> 3-Hydroxy-2,6-dimethyl-5-methylene-heptanoyl-CoA (R06412, EC 4.2.1.17). Catalysed by enoyl-CoA hydratase: BSQ44_03705; 3-hydroxyacyl-CoA dehydrogenase / enoyl-CoA hydratase / 3-hydroxybutyryl-CoA epimerase: BSQ44_20340.
